Organism: Brachypodium distachyon
Source: MapMan bin assignment (PLAZA 5.0)

Genes assigned to this bin (13):
LOC100822232, LOC100823454, LOC100828528, LOC100829280, LOC100829293, LOC100833928, LOC100837161, LOC100837843, LOC100838442, LOC100842730, LOC100844372, LOC100844995, LOC100846402

MapMan bin: Cell cycle organisation > cytokinesis > endoplasmic reticulum (ER) reorganisation > ER-associated protein (Reticulon)
Identifier: 13.4.5.1
Parent bin: Cell cycle organisation > cytokinesis > endoplasmic reticulum (ER) reorganisation
